# Glycosaminoglycan biosynthesis - heparan sulfate / heparin - Macaca nemestrina (pig-tailed macaque)
KEGG pathway mni00534
Organism: Macaca nemestrina (pig-tailed macaque) (Eukaryotes > Animals > Mammals > Primates)
The steps and any description are KEGG's general ones. This genome's genes are matched to them by orthology.
Class: Metabolism > Glycan biosynthesis and metabolism

[Glycosaminoglycan biosynthesis, linkage tetrasaccharide (module M00057, complete in this genome)]
1. [Protein]-L-serine => (Xyl)1 (Ser)1. UDP-D-xylose + [Protein]-L-serine <=> UDP + G00154 (R05925, EC 2.4.2.26). Catalysed by protein xylosyltransferase: XYLT1 (105464267), XYLT2 (105472374).
2. (Xyl)1 (Ser)1 => (Gal)1 (Xyl)1 (Ser)1. UDP-D-galactose + G00154 <=> UDP + G00155 (R05926, EC 2.4.1.133). Catalysed by xylosylprotein 4-beta-galactosyltransferase: B4GALT7 (105484039).
3. (Gal)1 (Xyl)1 (Ser)1 => (Gal)2 (Xyl)1 (Ser)1. UDP-D-galactose + G00155 <=> UDP + G00156 (R05927, EC 2.4.1.134). Catalysed by galactosylxylosylprotein 3-beta-galactosyltransferase: B3GALT6 (105498306).
4. (Gal)2 (Xyl)1 (Ser)1 => (Gal)2 (GlcA)1 (Xyl)1 (Ser)1. UDP-D-glucuronate + G00156 <=> UDP + G00157 (R05928, EC 2.4.1.135). Catalysed by galactosylgalactosylxylosylprotein 3-beta-glucuronosyltransferase 3: B3GAT3 (105469443).

[Glycosaminoglycan biosynthesis, heparan sulfate backbone (module M00059, complete in this genome)]
1. (Gal)2 (GlcA)1 (Xyl)1 (Ser)1 => (Gal)2 (GlcA)1 (GlcNAc)1 (Xyl)1 (Ser)1. UDP-N-acetyl-D-glucosamine + G00157 <=> UDP + G00162 (R05930, EC 2.4.1.223). Catalysed by alpha-1,4-N-acetylglucosaminyltransferase EXTL2: EXTL2 (105485472); alpha-1,4-N-acetylglucosaminyltransferase EXTL3: EXTL3 (105481991).
2. (Gal)2 (GlcA)1 (GlcNAc)1 (Xyl)1 (Ser)1 => (Gal)2 (GlcA)2 (GlcNAc)1 (Xyl)1 (Ser)1. UDP-D-glucuronate + G00162 <=> UDP + G00163 (R05935, EC 2.4.1.225). Catalysed by glucuronyl/N-acetylglucosaminyl transferase EXT1: EXT1 (105468540); glucuronyl/N-acetylglucosaminyl transferase EXT2: EXT2 (105471617).
3. (Gal)2 (GlcA)2 (GlcNAc)1 (Xyl)1 (Ser)1 => (Gal)2 (GlcA)2 (GlcNAc)2 (Xyl)1 (Ser)1. UDP-N-acetyl-D-glucosamine + G00163 <=> UDP + G00164 (R05936, EC 2.4.1.224). Catalysed by alpha-1,4-N-acetylglucosaminyltransferase EXTL1: EXTL1 (105494488); alpha-1,4-N-acetylglucosaminyltransferase EXTL3: EXTL3.

[Further reactions]
G00164 + UDP-D-glucuronate <=> G00165 + UDP (R10138, EC 2.4.1.225). Catalysed by glucuronyl/N-acetylglucosaminyl transferase EXT1: EXT1; glucuronyl/N-acetylglucosaminyl transferase EXT2: EXT2.
G00165 + UDP-N-acetyl-D-glucosamine <=> G13062 + UDP (R10139, EC 2.4.1.224). Catalysed by glucuronyl/N-acetylglucosaminyl transferase EXT1: EXT1; glucuronyl/N-acetylglucosaminyl transferase EXT2: EXT2.

[Other genes on the map]
HS3ST1 (105487944): heparan sulfate glucosamine 3-O-sulfotransferase 1 [K01024; EC 2.8.2.23]
GLCE (105487892): D-glucuronyl C5-epimerase [K01793; EC 5.1.3.17]
HS2ST1 (105482793): heparan sulfate 2-O-sulfotransferase HS2ST1 [K02513; EC 2.8.2.-]
HS6ST1 (105492412): heparan sulfate 6-O-sulfotransferase HS6ST1 [K02514; EC 2.8.2.-]
NDST1 (105466865): bifunctional heparan sulfate N-deacetylase/N-sulfotransferase 1 isoform X1 [K02576; EC 3.5.1.-, 2.8.2.8]
NDST2 (105466012): bifunctional heparan sulfate N-deacetylase/N-sulfotransferase 2 isoform X1 [K02577; EC 3.5.1.-, 2.8.2.8]
NDST3 (105486196): bifunctional heparan sulfate N-deacetylase/N-sulfotransferase 3 isoform X1 [K02578; EC 3.5.1.-, 2.8.2.8]
NDST4 (105486211): bifunctional heparan sulfate N-deacetylase/N-sulfotransferase 4 isoform X1 [K02579; EC 3.5.1.-, 2.8.2.8]
HS3ST2 (105485010): heparan sulfate glucosamine 3-O-sulfotransferase 2 [K07808; EC 2.8.2.29]
105473527: heparan sulfate glucosamine 3-O-sulfotransferase 3B1 [K07809; EC 2.8.2.30]
HS3ST3A1 (105473537): heparan sulfate glucosamine 3-O-sulfotransferase 3A1 isoform X1 [K07809; EC 2.8.2.30]
HS6ST2 (105481428): heparan sulfate 6-O-sulfotransferase HS6ST2 [K08102; EC 2.8.2.-]
HS6ST3 (105477531): heparan sulfate 6-O-sulfotransferase HS6ST3 [K08103; EC 2.8.2.-]
HS3ST5 (105499714): heparan sulfate glucosamine 3-O-sulfotransferase 5 [K08104; EC 2.8.2.23]

[Modules complete in this genome]
Glycosaminoglycan biosynthesis, linkage tetrasaccharide (M00057)
Glycosaminoglycan biosynthesis, heparan sulfate backbone (M00059)
